FCER2
Organism: Sus scrofa

Receptors in cell-cell communication lists:
1. ITGAM: listed by ConnectomeDB2025; inferred from the human pair; PMID 7621072
2. ITGAV: listed by ConnectomeDB2025; inferred from the human pair; PMID 22560905
3. ITGAX: listed by ConnectomeDB2025; inferred from the human pair; PMID 7621072
4. ITGB2 (Integrin beta-2): listed by ConnectomeDB2025; inferred from the human pair; PMID 7621072
5. ITGB3: listed by ConnectomeDB2025; inferred from the human pair; PMID 22560905
6. ITGB5: listed by ConnectomeDB2025; inferred from the human pair; PMID 22560905